One subsystem of EMBL GEMs Pelomonas puraquae CCUG 52769, a genome-scale metabolic model of Pelomonas puraquae CCUG 52769: 3 reactions and 2 genes.
The model file names no subsystems; reactions are grouped by the subsystem or pathway that their identifiers have in BiGG, VMH, KEGG or MetaCyc, so a group may be only a fragment of its pathway.

1. Dihydropyrimidinase (5,6-dihydrouracil), EC 3.5.2.2
   5,6-dihydrouracil + H2O => H+ + N-Carbamoyl-beta-alanine  (cytosol)

2. B-ureidopropionase, EC 3.5.1.6
   2 H+ + H2O + N-Carbamoyl-beta-alanine => Beta-Alanine + CO2 + Ammonium  (cytosol)
   Genes: WP_088485114.1

3. Dihydrouracil dehydrogenase (NADP), EC 1.3.1.2
   5,6-dihydrouracil + NADP+ <=> H+ + NADPH + Uracil  (cytosol)
   Genes: WP_088485118.1

Genes: WP_088485118.1, WP_088485114.1

Subsystem: Pyrimidine catabolism